Organism: Setaria italica
Source: SetariaCyc table of 20230103 (computationally predicted pathway/genome database)

Reaction steps:
1. uroporphyrinogen-III + 4 H+ => coproporphyrinogen III + 4 CO2 (EC 4.1.1.37)
   enzyme: uroporphyrinogen decarboxylase, encoded by Seita.5G231400, Seita.9G411900
2. coproporphyrinogen III + dioxygen + 2 H+ => protoporphyrinogen IX + 2 CO2 + 2 H2O (EC 1.3.3.3)
   enzyme: coproporphyrinogen III oxidase, encoded by Seita.6G024800, Seita.7G232700
3. protoporphyrinogen IX + 3 dioxygen => protoporphyrin IX + 3 hydrogen peroxide (EC 1.3.3.4)
   enzyme: protoporphyrinogen oxidase, encoded by Seita.5G033900, Seita.7G147400, Seita.2G398500
4. protoporphyrin IX + Fe2+ => protoheme + 2 H+ (EC 4.98.1.1; location: periplasm (sensu Gram-negative Bacteria), cytosol)
   enzyme: ferrochelatase, encoded by Seita.1G195800, Seita.4G016600

Genes (9): Seita.5G231400, Seita.9G411900, Seita.6G024800, Seita.7G232700, Seita.5G033900, Seita.7G147400, Seita.2G398500, Seita.1G195800, Seita.4G016600

The pathway described above is: heme b biosynthesis I (aerobic)

Identifier: HEME-BIOSYNTHESIS-II
Pathway class: Heme b Biosynthesis
Part of: superpathay of heme b biosynthesis from glutamate
Linked pathways: heme b -> protoheme + (2E,6E)-farnesyl diphosphate + H2O => ferroheme o + diphosphate; uroporphyrinogen-III -> tetrapyrrole biosynthesis I (from glutamate)
Evidence in the reference record: experimental

Summary (from the reference record of this pathway):
General background: Heme (protoheme, heme b) is an iron-containing prosthetic group found in many essential proteins including cytochromes and heme-containing globins. It is a porphyrin member of the cyclic tetrapyrroles. It is biosynthesized as protoheme, but different derivatives of protoheme can be formed that differ in modifications to the porphyrin ring, including how it is bound to the protein, such as for instance in heme o or heme d. The protoheme biosynthetic pathway shown here for plants is generally found in archae and some bacteria (including ECOLI) [PMID 13680202] [PMID 12177321] [PMID 16093570]. In all these organisms the tetrapyrrole biosynthesis pathway starts with glutamate (see tetrapyrrole biosynthesis I (from glutamate)). Plants biosynthesize heme and compounds derived from heme via glutamate for various biological functions such as photosynthetic and respiratory cytochromes (energy transduction), oxidases (catalase, peroxidase) employed for scavenging reactive oxygen species (ROS), hemoglobin including leghemoglobin (oxygen homeostasis) and cytochrome P450 for the production of specialized (secondary) metabolites [PMID 17416636]. There is a similar pathway for the biosynthesis of heme in E.coli and several other species of bacteria. However, it includes an enzyme, anaerobic coproporphyrinogen III oxidase (EC 1.3.99.22), that can catalyze the transition from coproporphyrinogen III to protoporphyrinogen IX without the need for molecular oxygen. This enzyme is found in many bacteria, but does not appear to be present in archaea or eukarya (the only reference for the enzyme in a eukaryote is in the organism Tetrahymena thermophila, but this finding is based on sequence analysis alone, and has not been verified biochemically) [PMID 12114526]. About the pathway: There are several branchpoints along the way from glutamate to heme that give rise to various other essential, structural related compounds of heme. One branch point at uroporphyrinogen-III leads to biosynthesis of siroheme (see siroheme biosynthesis), a heme-like prosthetic group that is found in only two but indispensable plant enzymes, sulfite and nitrite reductases [PMID 9006913]. A second branch point at protoporphyrin IX leads to biosynthesis of chlorophyll in plants (see 3,8-divinyl-chlorophyllide a biosynthesis I (aerobic, light-dependent)) and bacteriochlorophyll in photosynthetic bacteria. Two enzymes at that branchpoint, i.e. ferrochelatase [PMID 17416636] and Mg-chelatase decide whether protoporphyrin IX is channeled towards Mg-containing chlorophyllides or Fe-containing hemes. The two ferrochelatases (FC1 and FC2) found in Arabidopsis thaliana have been identified and characterized. The difference in expression pattern and localization between the two ferrochelatases has been interpreted as a division of the corresponding function. FC1 has been shown to be co-expressed with the entry enzyme of the tetrapyrrole biosynthesis I (from glutamate), i.e. glutamyl-tRNA reductase (HEMA2) and is involved under normal conditions in heme biosynthesis in non-photosynthetic tissues. However, under oxidative stress, FC1 together with HEMA2 is induced in photosynthetic tissues and contributes to heme supply for defensive hemoproteins such as cytochrome P450's. The other cooperative pair, i.e. FC2 and HEMA1 is involved under normal conditions in heme biosynthesis in photosynthetic tissues [PMID 17416636]. Two more enzymes involved in the heme biosynthesis have been characterized in Arabidopsis thaliana so far. Coproporphyrinogen III oxidase, which forms protoporphyrinogen IX by oxidative decarboxylation and protoporphyrinogen oxidase generating protoporphyrin IX the aforementioned branchpoint compound of the pathway [PMID 8982084].
